A KEGG organism pathway
Organism: Rhizobium lentis (Prokaryotes > Bacteria > Alphaproteobacteria > Rhizobium)
The steps and any description are KEGG's general ones. This genome's genes are matched to them by orthology.

Reactions:
  Benzoyl phosphate => Benzoate. Benzoyl phosphate + H2O <=> Benzoate + Orthophosphate (R01421, EC 3.6.1.7). Catalysed by acylphosphatase: J0663_21485.
  4-Hydroxybenzaldehyde => 4-Hydroxybenzoate. 4-Hydroxybenzaldehyde + NAD+ + H2O <=> 4-Hydroxybenzoate + NADH + H+ (R01293, EC 1.2.1.28). Catalysed by benzaldehyde dehydrogenase (NAD): J0663_14155.
  Links Ferulate and Feruloyl-CoA. Ferulate + CoA + ATP <=> Feruloyl-CoA + Products of ATP breakdown (R05744, EC 6.2.1.34). Catalysed by trans-feruloyl-CoA synthase: J0663_14165.
  Benzaldehyde => Benzoate. Benzaldehyde + NAD+ + H2O <=> Benzoate + NADH + H+ (R01419, EC 1.2.1.28). Catalysed by benzaldehyde dehydrogenase (NAD): J0663_14155.
  Crotonoyl-CoA => (S)-3-Hydroxybutanoyl-CoA. (S)-3-Hydroxybutanoyl-CoA <=> Crotonoyl-CoA + H2O (R03026, EC 4.2.1.17). Catalysed by enoyl-CoA hydratase: J0663_10555.
  Benzonitrile => Benzoate. Benzonitrile + 2 H2O <=> Benzoate + Ammonia (R05591, EC 3.5.5.1). Catalysed by nitrilase: J0663_30315.
  Benzonitrile => Benzamide. Benzonitrile + H2O <=> Benzamide (R05596, EC 4.2.1.84). Catalysed by nitrile hydratase subunit alpha: nthA (J0663_01400); nitrile hydratase subunit beta: nthB (J0663_01395).
  Benzamide => Benzoate. Benzamide + H2O <=> Benzoate + Ammonia (R05590, EC 3.5.1.4). Catalysed by amidase: J0663_22425.

Other genes on the map:
  J0663_14160: p-hydroxycinnamoyl CoA hydratase/lyase [K18383; EC 4.1.2.61]

Name of this pathway: Aminobenzoate degradation - Rhizobium lentis
KEGG pathway rln00627
Class: Metabolism > Xenobiotics biodegradation and metabolism
